Organism: Rattus norvegicus (translated from human by orthology)
Evidence: text mining, prediction, high-throughput screens or automatic expansion of pathway diagrams; not curated as such by hand

Text-mined or predicted regulation:
1. Transcription factors without a cited paper, each regulates transcription of [this gene product]: A0A8I5ZMQ8 [ENCODE-proximal, PAZAR, DoRothEA confidence D]; Ep300, Rad21, Taf1 [ENCODE-proximal]; Ets1 [HOCOMOCO, PAZAR, DoRothEA confidence C]; Fos, Foxa1, Prdm14 [PAZAR, DoRothEA confidence D]

Target: Taf15
Identifier: B2RYG5